Pathway: Arachidonic acid metabolism - Alligator mississippiensis (American alligator)
KEGG pathway amj00590
Organism: Alligator mississippiensis (American alligator) (Eukaryotes > Animals > Reptiles > Crocodylia)
Projected from a reference pathway through KEGG orthologs, so not all of it need apply to this organism.
Class: Metabolism > Lipid metabolism

Reactions
- Phosphatidylcholine <=> Arachidonate. Phosphatidylcholine + H2O <=> 1-Acyl-sn-glycero-3-phosphocholine + Arachidonate (R01317, EC 3.1.1.4). Catalysed by secretory phospholipase A2: 102561536, PLA2G10 (102563866), 102567178, PLA2G2D (102567413), PLA2G1B (102570192), 102571295, PLA2G12A (102572276), PLA2G3 (102572657), 102576954, PLA2G12B (102577237); phospholipase B1, membrane-associated: PLB1 (102566737); cytosolic phospholipase A2: PLA2G4A (102564564), PLA2G4B (102568256), PLA2G4F.1 (102568705), PLA2G4C (102570036), 102571167, 102571708, 102571930, 102572385, PLA2G4E (102572619), PLA2G4D (102572848), 102573092, PLA2G4F (102573324), 106736657; HRAS-like suppressor 3: 102564390, 102569896, PLA2G16 (102576776), 106737601.
- Arachidonate => Prostaglandin G2. Arachidonate + 2 Oxygen <=> Prostaglandin G2 (R01590, EC 1.14.99.1). Catalysed by prostaglandin-endoperoxide synthase 1: PTGS1 (102567925); prostaglandin-endoperoxide synthase 2: PTGS2 (106736995).
- Prostaglandin G2 => Prostaglandin H2. Prostaglandin H2 + Acceptor + H2O <=> Prostaglandin G2 + Reduced acceptor (R00073, EC 1.14.99.1). Catalysed by prostaglandin-endoperoxide synthase 1: PTGS1; prostaglandin-endoperoxide synthase 2: PTGS2.
- Prostaglandin F2alpha => 15-Keto-prostaglandin F2alpha. Prostaglandin F2alpha + NAD+ <=> 15-Keto-prostaglandin F2alpha + NADH + H+ (R02683, EC 1.1.1.141). Catalysed by 15-hydroxyprostaglandin dehydrogenase (NAD): HPGD (102566187).
- Prostaglandin H2 <=> Prostaglandin E2 (R02265, EC 5.3.99.3). Catalysed by microsomal prostaglandin-E synthase 2: PTGES2 (102572564); microsomal prostaglandin-E synthase 1: PTGES (102572117); cytosolic prostaglandin-E synthase: PTGES3 (102568009).
- Prostaglandin E2 => (5Z,13E)-11alpha-Hydroxy-9,15-dioxoprost-5,13-dienoate. Prostaglandin E2 + NAD+ <=> (5Z,13E)-11alpha-Hydroxy-9,15-dioxoprost-5,13-dienoate + NADH + H+ (R02580, EC 1.1.1.141). Catalysed by 15-hydroxyprostaglandin dehydrogenase (NAD): HPGD.
- (5Z,13E)-11alpha-Hydroxy-9,15-dioxoprost-5,13-dienoate => (5Z)-11alpha-Hydroxy-9,15-dioxoprostanoate. (5Z)-11alpha-Hydroxy-9,15-dioxoprostanoate + NAD+ <=> (5Z,13E)-11alpha-Hydroxy-9,15-dioxoprost-5,13-dienoate + NADH + H+ (R04556, EC 1.3.1.48). Catalysed by prostaglandin reductase 3: PTGR3 (102568894); prostaglandin reductase 1: PTGR1 (102573310); prostaglandin reductase 2: PTGR2 (102577403).
- (5Z,13E)-11alpha-Hydroxy-9,15-dioxoprost-5,13-dienoate => (5Z)-11alpha-Hydroxy-9,15-dioxoprostanoate. (5Z)-11alpha-Hydroxy-9,15-dioxoprostanoate + NADP+ <=> (5Z,13E)-11alpha-Hydroxy-9,15-dioxoprost-5,13-dienoate + NADPH + H+ (R04557, EC 1.3.1.48). Catalysed by prostaglandin reductase 3: PTGR3; prostaglandin reductase 1: PTGR1; prostaglandin reductase 2: PTGR2.
- Prostaglandin E2 => Prostaglandin F2alpha. Prostaglandin F2alpha + NADP+ <=> Prostaglandin E2 + NADPH + H+ (R02581, EC 1.1.1.184, 1.1.1.189). Catalysed by carbonyl reductase 1: CBR1 (102575087).
- Prostaglandin H2 <=> Prostaglandin D2 (R02266, EC 5.3.99.2). Catalysed by prostaglandin-H2 D-isomerase: PAEP (102562368), PTGDS (102565053); prostaglandin-H2 D-isomerase / glutathione transferase: HPGDS (102574977).
- Prostaglandin H2 <=> Prostaglandin I2 (R02267, EC 5.3.99.4). Catalysed by prostacyclin synthase: PTGIS (102570396).
- Prostaglandin H2 <=> Thromboxane A2 (R02268, EC 5.3.99.5). Catalysed by thromboxane-A synthase: TBXAS1 (102558059).
- Prostaglandin H2 => Prostaglandin F2alpha. Thioredoxin + Prostaglandin H2 <=> Thioredoxin disulfide + Prostaglandin F2alpha (R09506, EC 1.11.1.20). Catalysed by prostamide/prostaglandin F2alpha synthase: PRXL2B (102569997).
- 15(S)-HPETE => (15S)-15-Hydroxy-5,8,11-cis-13-trans-eicosatetraenoate. 2 Glutathione + 15(S)-HPETE <=> Glutathione disulfide + (15S)-15-Hydroxy-5,8,11-cis-13-trans-eicosatetraenoate + H2O (R07035, EC 1.11.1.12). Catalysed by phospholipid-hydroperoxide glutathione peroxidase: GPX4 (102570581).
- 15(S)-HPETE <=> 15H-11,12-EETA (R07042, EC 1.14.14.1). Catalysed by cytochrome P450 family 2 subfamily C: 102572949, 102573559, 102573618; cytochrome P450 family 2 subfamily J: CYP2P10 (102557714).
- 15H-11,12-EETA => 11,12,15-THETA. 15H-11,12-EETA + H2O <=> 11,12,15-THETA (R07044, EC 1.14.14.1). Catalysed by cytochrome P450 family 2 subfamily J: CYP2P10.
- 15(S)-HPETE <=> 11H-14,15-EETA (R07043, EC 1.14.14.1). Catalysed by cytochrome P450 family 2 subfamily C: 102572949, 102573559, 102573618; cytochrome P450 family 2 subfamily J: CYP2P10.
- 11H-14,15-EETA => 11,14,15-THETA. 11H-14,15-EETA + H2O <=> 11,14,15-THETA (R07045, EC 1.14.14.1). Catalysed by cytochrome P450 family 2 subfamily J: CYP2P10.
- Arachidonate => 5(S)-HPETE. Arachidonate + Oxygen <=> 5(S)-HPETE (R01595, EC 1.13.11.34). Catalysed by arachidonate 5-lipoxygenase: ALOX5 (102568608).
- 5(S)-HPETE => Leukotriene A4. 5(S)-HPETE <=> Leukotriene A4 + H2O (R03058, EC 1.13.11.34). Catalysed by arachidonate 5-lipoxygenase: ALOX5.
- Leukotriene A4 => Leukotriene B4. Leukotriene A4 + H2O <=> Leukotriene B4 (R03057, EC 3.3.2.6). Catalysed by leukotriene-A4 hydrolase: LTA4H (102565544).
- Leukotriene B4 => 12-Keto-leukotriene B4. Leukotriene B4 + NAD+ <=> 12-Keto-leukotriene B4 + H+ + NADH (R03863, EC 1.3.1.48). Catalysed by prostaglandin reductase 3: PTGR3; prostaglandin reductase 1: PTGR1; prostaglandin reductase 2: PTGR2.
- Leukotriene B4 => 12-Keto-leukotriene B4. Leukotriene B4 + NADP+ <=> 12-Keto-leukotriene B4 + H+ + NADPH (R03864, EC 1.3.1.48). Catalysed by prostaglandin reductase 3: PTGR3; prostaglandin reductase 1: PTGR1; prostaglandin reductase 2: PTGR2.
- Leukotriene A4 => Leukotriene C4. Leukotriene A4 + Glutathione <=> Leukotriene C4 (R03059, EC 4.4.1.20). Catalysed by leukotriene-C4 synthase: LTC4S (102568686), 102571710.
- Leukotriene C4 => Leukotriene D4. Leukotriene C4 + H2O <=> Leukotriene D4 + L-Glutamate (R09875, EC 3.4.19.14). Catalysed by gamma-glutamyltranspeptidase / glutathione hydrolase / leukotriene-C4 hydrolase: GGT5 (102559791), GGT1 (102560017).
- 5(S)-HPETE => 5(S)-HETE. 2 Glutathione + 5(S)-HPETE <=> Glutathione disulfide + 5(S)-HETE + H2O (R07034, EC 1.11.1.12). Catalysed by phospholipid-hydroperoxide glutathione peroxidase: GPX4.
- 12(S)-HPETE <=> Hepoxilin A3 (R07039, EC 5.4.4.7). Catalysed by hydroperoxy icosatetraenoate dehydratase/isomerase: ALOXE3 (102558959), 102564354.
- 12(S)-HPETE <=> Hepoxilin B3 (R07040, EC 5.4.4.7). Catalysed by hydroperoxy icosatetraenoate dehydratase/isomerase: ALOXE3, 102564354.
- 12(S)-HPETE => 12(S)-HETE. 2 Glutathione + 12(S)-HPETE <=> Glutathione disulfide + 12(S)-HETE + H2O (R13043, EC 1.11.1.12). Catalysed by phospholipid-hydroperoxide glutathione peroxidase: GPX4.
- 12(S)-HPETE => 12-OxoETE. 12(S)-HPETE <=> 12-OxoETE + H2O (R13045, EC 4.2.1.152). Catalysed by hydroperoxy icosatetraenoate dehydratase/isomerase: ALOXE3, 102564354.
- 12(R)-HPETE => 12-OxoETE. 12(R)-HPETE <=> 12-OxoETE + H2O (R13044, EC 4.2.1.152). Catalysed by hydroperoxy icosatetraenoate dehydratase/isomerase: ALOXE3, 102564354.
- Arachidonate => 20-HETE. Arachidonate + [Reduced NADPH---hemoprotein reductase] + Oxygen <=> 20-HETE + [Oxidized NADPH---hemoprotein reductase] + H2O (R07041, EC 1.14.14.80). Catalysed by long-chain fatty acid omega-monooxygenase: CYP2U1 (102561654).
- Arachidonate => 19(S)-HETE. Arachidonate + [Reduced NADPH---hemoprotein reductase] + Oxygen <=> 19(S)-HETE + [Oxidized NADPH---hemoprotein reductase] + H2O (R07046, EC 1.14.14.1, 1.14.14.80). Catalysed by cytochrome P450 family 2 subfamily J: CYP2P10; long-chain fatty acid omega-monooxygenase: CYP2U1.
- Arachidonate => 14,15-EET. Arachidonate + Oxygen + NADPH + H+ <=> 14,15-EET + NADP+ + H2O (R07048, EC 1.14.14.1). Catalysed by cytochrome P450 family 2 subfamily C: 102572949, 102573559, 102573618; cytochrome P450 family 2 subfamily J: CYP2P10.
- 14,15-EET => 14,15-DHET. 14,15-EET + H2O <=> 14,15-DHET (R07108, EC 3.3.2.10). Catalysed by soluble epoxide hydrolase / lipid-phosphate phosphatase: EPHX2 (102558789).
- Arachidonate => 11,12-EET. Arachidonate + Oxygen + NADPH + H+ <=> 11,12-EET + NADP+ + H2O (R07050, EC 1.14.14.1). Catalysed by cytochrome P450 family 2 subfamily C: 102572949, 102573559, 102573618; cytochrome P450 family 2 subfamily J: CYP2P10.
- 11,12-EET => 11,12-DHET. 11,12-EET + H2O <=> 11,12-DHET (R07109, EC 3.3.2.10). Catalysed by soluble epoxide hydrolase / lipid-phosphate phosphatase: EPHX2.
- Arachidonate => 8,9-EET. Arachidonate + Oxygen + NADPH + H+ <=> 8,9-EET + NADP+ + H2O (R07051, EC 1.14.14.1). Catalysed by cytochrome P450 family 2 subfamily C: 102572949, 102573559, 102573618; cytochrome P450 family 2 subfamily J: CYP2P10.
- 8,9-EET => 8,9-DHET. 8,9-EET + H2O <=> 8,9-DHET (R07110, EC 3.3.2.10). Catalysed by soluble epoxide hydrolase / lipid-phosphate phosphatase: EPHX2.
- Arachidonate => 5,6-EET. Arachidonate + Oxygen + NADPH + H+ <=> 5,6-EET + NADP+ + H2O (R07052, EC 1.14.14.1). Catalysed by cytochrome P450 family 2 subfamily C: 102572949, 102573559, 102573618; cytochrome P450 family 2 subfamily J: CYP2P10.
- 5,6-EET => 5,6-DHET. 5,6-EET + H2O <=> 5,6-DHET (R07111, EC 3.3.2.10). Catalysed by soluble epoxide hydrolase / lipid-phosphate phosphatase: EPHX2.
- Arachidonate => 16(R)-HETE. Arachidonate + Oxygen + NADPH + H+ <=> 16(R)-HETE + NADP+ + H2O (R07054, EC 1.14.14.1). Catalysed by cytochrome P450 family 2 subfamily C: 102572949, 102573559, 102573618.
